Organism: Malus domestica
Source: MapMan bin assignment (PLAZA 5.0)

Genes assigned to this bin (2):
- MD04G1022600
- MD03G1203000

MapMan bin: RNA processing > pre-mRNA splicing > U12-type-intron-specific minor spliceosome > U11 small nuclear ribonucleoprotein particle (snRNP) > protein factor (U11-35K)
Identifier: 16.2.4.1.1
Parent bin: RNA processing > pre-mRNA splicing > U12-type-intron-specific minor spliceosome > U11 small nuclear ribonucleoprotein particle (snRNP)
